Organism: Selaginella moellendorffii
Source: MapMan bin assignment (PLAZA 5.0)

Genes assigned to this bin (2):
- SMO343G0152
- SMO367G1171

MapMan bin: Protein biosynthesis > translation initiation > Pre-Initiation Complex (PIC) module > eIF3 mRNA-to-PIC binding complex > component eIF3c
Identifier: 17.4.1.3.3
Parent bin: Protein biosynthesis > translation initiation > Pre-Initiation Complex (PIC) module > eIF3 mRNA-to-PIC binding complex
